# Lipid metabolism > lipid droplet-associated activities > associated factor (LDAP)

Organism: Dioscorea dumetorum
Source: MapMan bin assignment (PLAZA 5.0)

Genes assigned to this bin (2):
- DDU043G0010
- DDU524G0007

Identifier: 5.9.5
Parent bin: Lipid metabolism > lipid droplet-associated activities
